Benzoate degradation - Candidatus Nitrotoga arctica
KEGG pathway narc00362
Organism: Candidatus Nitrotoga arctica (Prokaryotes > Bacteria > Betaproteobacteria > Nitrotoga)
Projected from a reference pathway through KEGG orthologs, so not all of it need apply to this organism.
Class: Metabolism > Xenobiotics biodegradation and metabolism

## Reactions
* 2-Hydroxymuconate <=> gamma-Oxalocrotonate (R03966, EC 5.3.2.6). Catalysed by 4-oxalocrotonate tautomerase: NTG6680_0889.
* 3-Oxoadipyl-CoA => Succinyl-CoA + Acetyl-CoA. Succinyl-CoA + Acetyl-CoA <=> CoA + 3-Oxoadipyl-CoA (R00829, EC 2.3.1.16). Catalysed by acetyl-CoA acyltransferase: paaJ (NTG6680_1249).
* 3-Hydroxypimeloyl-CoA => 3-Oxopimeloyl-CoA. 3-Hydroxypimeloyl-CoA + NAD+ <=> 3-Oxopimeloyl-CoA + NADH + H+ (R05305, EC 1.1.1.35). Catalysed by 3-hydroxyacyl-CoA dehydrogenase: NTG6680_1248.
* 3-Oxopimeloyl-CoA => Glutaryl-CoA. 3-Oxopimeloyl-CoA + CoA <=> Glutaryl-CoA + Acetyl-CoA (R05586, EC 2.3.1.16). Catalysed by acetyl-CoA acyltransferase: paaJ.
* Acetoacetyl-CoA => Acetyl-CoA. 2 Acetyl-CoA <=> CoA + Acetoacetyl-CoA (R00238, EC 2.3.1.16). Catalysed by acetyl-CoA acyltransferase: paaJ.
